Chlorocyclohexane and chlorobenzene degradation - Corynebacterium ammoniagenes
KEGG pathway camg00361
Organism: Corynebacterium ammoniagenes (Prokaryotes > Bacteria > Actinomycetota > Corynebacterium)
Projected from a reference pathway through KEGG orthologs, so not all of it need apply to this organism.
Class: Metabolism > Xenobiotics biodegradation and metabolism

Reactions
  2-Chloromaleylacetate => 2-Maleylacetate. 2-Chloromaleylacetate + NADH <=> 2-Maleylacetate + NAD+ + Cl- (R05355, EC 1.3.1.32). Catalysed by maleylacetate reductase: CAMM_03445.
  2,5-Dichloro-4-oxohex-2-enedioate => 2-Chloro-3-oxoadipate. 2,5-Dichloro-4-oxohex-2-enedioate + 2 NADH + 2 H+ <=> 2-Chloro-3-oxoadipate + Hydrochloric acid + 2 NAD+ (R06848, EC 1.3.1.32). Catalysed by maleylacetate reductase: CAMM_03445.
  4-Chlorocatechol => 3-Chloro-cis,cis-muconate. 4-Chlorocatechol + Oxygen <=> 3-Chloro-cis,cis-muconate (R04258, EC 1.13.11.1). Catalysed by catechol 1,2-dioxygenase: CAMM_12505.
  3-Chloro-cis,cis-muconate => Protoanemonin. 3-Chloro-cis,cis-muconate <=> Protoanemonin + Hydrochloric acid + CO2 (R05390, EC 5.5.1.1). Catalysed by muconate cycloisomerase: CAMM_12510.
  Tetrachlorocatechol => Tetrachloro-cis,cis-muconate. Tetrachlorocatechol + Oxygen <=> Tetrachloro-cis,cis-muconate (R09134, EC 1.13.11.1). Catalysed by catechol 1,2-dioxygenase: CAMM_12505.
  2,3,5-Trichloromaleylacetate => 2,4-Dichloro-3-oxoadipate. 2,3,5-Trichloromaleylacetate + 2 NADH + 2 H+ <=> 2,4-Dichloro-3-oxoadipate + 2 NAD+ + Hydrochloric acid (R09137, EC 1.3.1.32). Catalysed by maleylacetate reductase: CAMM_03445.
  2,3,5-Trichloromaleylacetate => 2,4-Dichloro-3-oxoadipate. 2,3,5-Trichloromaleylacetate + 2 NADPH + 2 H+ <=> 2,4-Dichloro-3-oxoadipate + 2 NADP+ + Hydrochloric acid (R09138, EC 1.3.1.32). Catalysed by maleylacetate reductase: CAMM_03445.
